Pathway: Viral life cycle - HIV-1 - Flavobacterium covae
KEGG pathway fcv03250
Organism: Flavobacterium covae (Prokaryotes > Bacteria > Bacteroidota > Flavobacterium)
The steps and any description are KEGG's general ones. This genome's genes are matched to them by orthology.
Class: Genetic Information Processing > Information processing in viruses

## Genes
* AWN65_08385: peptidylprolyl isomerase [K03767; EC 5.2.1.8]
